A KEGG organism pathway
Organism: Ligilactobacillus faecis (Prokaryotes > Bacteria > Bacilli > Ligilactobacillus)
Derived from the reference map by orthology, which does not show that the pathway is active here.

Reactions
2-Hydroxymuconate <=> gamma-Oxalocrotonate (R03966, EC 5.3.2.6). Catalysed by 4-oxalocrotonate tautomerase: QFX10_09695.
2-Carboxy-2,5-dihydro-5-oxofuran-2-acetate <=> 2-Oxo-2,3-dihydrofuran-5-acetate. 2-Carboxy-2,5-dihydro-5-oxofuran-2-acetate <=> 2-Oxo-2,3-dihydrofuran-5-acetate + CO2 (R03470, EC 4.1.1.44). Catalysed by 4-carboxymuconolactone decarboxylase: QFX10_03245.

This pathway is Benzoate degradation - Ligilactobacillus faecis.
KEGG pathway lfd00362
Class: Metabolism > Xenobiotics biodegradation and metabolism
